Pathway: Valine, leucine and isoleucine degradation - Romboutsia sp. CE17
KEGG pathway roc00280
Organism: Romboutsia sp. CE17 (Prokaryotes > Bacteria > Clostridia > Romboutsia)
Genes are placed on KEGG's reference pathway by orthology. The organism may not use every step.
Class: Metabolism > Amino acid metabolism

[Reactions]
- L-Leucine <=> 4-Methyl-2-oxopentanoate. L-Leucine + 2-Oxoglutarate <=> 4-Methyl-2-oxopentanoate + L-Glutamate (R01090, EC 2.6.1.42). Catalysed by branched-chain amino acid aminotransferase: HF520_05000.
- Enzyme N6-(dihydrolipoyl)lysine => Enzyme N6-(lipoyl)lysine. Enzyme N6-(dihydrolipoyl)lysine + NAD+ <=> Enzyme N6-(lipoyl)lysine + NADH + H+ (R07618, EC 1.8.1.4). Catalysed by dihydrolipoyl dehydrogenase: lpdA (HF520_11285).
- (S)-2-Methylbutanoyl-CoA => 2-Methylbut-2-enoyl-CoA. (S)-2-Methylbutanoyl-CoA + Acceptor <=> 2-Methylbut-2-enoyl-CoA + Reduced acceptor (R03172, EC 1.3.8.1). Catalysed by butyryl-CoA dehydrogenase: HF520_07045.
- 2-Methylpropanoyl-CoA => 2-Methylprop-2-enoyl-CoA. 2-Methylpropanoyl-CoA + Acceptor <=> 2-Methylprop-2-enoyl-CoA + Reduced acceptor (R02661, EC 1.3.8.1). Catalysed by butyryl-CoA dehydrogenase: HF520_07045.
- (S)-Methylmalonate semialdehyde => Methylmalonate. (S)-Methylmalonate semialdehyde + NAD+ + H2O <=> Methylmalonate + NADH + H+ (R03869, EC 1.2.1.3). Catalysed by aldehyde dehydrogenase (NAD+): HF520_07975.
- L-Valine <=> 3-Methyl-2-oxobutanoic acid. L-Valine + 2-Oxoglutarate <=> 3-Methyl-2-oxobutanoic acid + L-Glutamate (R01214, EC 2.6.1.42). Catalysed by branched-chain amino acid aminotransferase: HF520_05000.
- L-Isoleucine <=> (S)-3-Methyl-2-oxopentanoic acid. L-Isoleucine + 2-Oxoglutarate <=> (S)-3-Methyl-2-oxopentanoic acid + L-Glutamate (R02199, EC 2.6.1.42). Catalysed by branched-chain amino acid aminotransferase: HF520_05000.
